# External stimuli response > light > UV-B light

Organism: Glycine max
Source: MapMan bin assignment (MapMan store resource 533)

External stimuli response > light > UV-B light > photoreceptor (UVR8) (3):
LOC100776580, LOC100792894, LOC100818229

External stimuli response > light > UV-B light > transcriptional regulator (HY5) (4):
BZIP36, STF2, BZIP69, LOC100783826

Identifier: 26.1.3
Parent bin: External stimuli response > light
Child terms with annotated genes: External stimuli response > light > UV-B light > photoreceptor (UVR8) (3); External stimuli response > light > UV-B light > transcriptional regulator (HY5) (4)
